# Bartonella harrusi 117A

Carbohydrate-active enzymes of this genome, by CAZy family (locus or protein name [GenBank protein]).
Taxonomy ID: 2961895
Lineage: cellular organisms; Bacteria; Pseudomonadati; Pseudomonadota; Alphaproteobacteria; Hyphomicrobiales; Bartonellaceae; Bartonella
Glycoside Hydrolases (GH) in 11 proteins; GlycosylTransferases (GT) in 7 proteins; Carbohydrate Esterases (CE) in 1 proteins; Carbohydrate-Binding Modules (CBM) in 2 proteins

GH19
  NMK50_05095 [UTO29294.1]
GH23
  NMK50_02470 [UTO28882.1]
GH24
  NMK50_08500 [UTO28197.1]
  NMK50_03545 [UTO29050.1]
  NMK50_01255 [UTO28681.1]
  NMK50_03275 (fragment) [UTO29006.1]
  NMK50_02725 [UTO28922.1]
GH103
  NMK50_00490 [UTO28557.1]
GHnc
  NMK50_09205 [UTO28296.1]
  NMK50_10200 [UTO28470.1]
  NMK50_05535 [UTO27723.1]
GT4
  NMK50_06830 [UTO27940.1]
GT19
  NMK50_02180 (LpxB) [UTO28834.1]
GT28
  NMK50_06625 (MurG) [UTO27905.1]
GT30
  NMK50_01200 (WaaA) [UTO28672.1]
GT51
  NMK50_05610 [UTO27732.1]
  NMK50_05395 [UTO27699.1]
GT119
  NMK50_06630 [UTO27906.1]
CE11
  NMK50_06590 (LpxC) [UTO27898.1]
CBM50
  NMK50_10130 (LysM) [UTO28457.1]
  NMK50_04390 [UTO29182.1]